Gut microbiome atlas model msp_1064: Nicotinate and nicotinamide metabolism
Organism: unclassified Veillonellaceae (metagenomic species pangenome msp_1064)
14 reactions.
The model file names no subsystems; reactions are grouped by the subsystem or pathway that their identifiers have in BiGG, VMH, KEGG or MetaCyc, so a group may be only a fragment of its pathway.

1. NAD+ phosphohydrolase (rxn00076), EC 3.6.1.22, 3.6.1.9
   H2O + NAD => AMP + Nicotinamide ribonucleotide  (cytosol)

2. ATP:nicotinamide-nucleotide adenylyltransferase (rxn00105), EC 2.7.7.1, 2.7.7.18
   ATP + Nicotinamide ribonucleotide <=> NAD + PPi  (cytosol)

3. Nicotinamide-D-ribonucleotide amidohydrolase (rxn01669), EC 3.5.1.42
   H2O + Nicotinamide ribonucleotide => NH3 + Nicotinate ribonucleotide  (cytosol)

4. Nicotinate D-ribonucleotide:pyrophosphate phosphoribosyltransferase (rxn01265), EC 2.4.2.11
   PPi + Nicotinate ribonucleotide <=> H+ + PRPP + Niacin  (cytosol)

5. ATP:nicotinamide-nucleotide adenylyltransferase (rxn02155), EC 2.7.7.1, 2.7.7.18
   ATP + Nicotinate ribonucleotide <=> PPi + Deamido-NAD  (cytosol)

6. Deamido-NAD+:L-glutamine amido-ligase (AMP-forming) (rxn00190), EC 6.3.5.1
   H2O + ATP + L-Glutamine + Deamido-NAD => NAD + PPi + AMP + L-Glutamate  (cytosol)

7. Deamino-NAD+ nucleotidohydrolase (rxn02154), EC 3.6.1.9, 3.6.1.22
   H2O + Deamido-NAD => AMP + Nicotinate ribonucleotide  (cytosol)

8. Nicotinate D-ribonucleotide phosphohydrolase (rxn02400), EC 3.1.3.5
   H2O + Nicotinate ribonucleotide => Phosphate + H+ + Nicotinate D-ribonucleoside  (cytosol)

9. Nicotinamide ribonucleotide phosphohydrolase (rxn01670), EC 3.1.3.5
   H2O + Nicotinamide ribonucleotide => Phosphate + H+ + N-Ribosylnicotinamide  (cytosol)

10. N-Ribosylnicotinamide ribohydrolase (rxn00942), EC 3.2.2.1
   H2O + N-Ribosylnicotinamide => H+ + D-Ribose + Nicotinamide  (cytosol)

11. Nicotinamide amidohydrolase (rxn00938), EC 3.5.1.19
   H2O + Nicotinamide => NH3 + Niacin  (cytosol)

12. ATP:NAD+ 2'-phosphotransferase (rxn00077), EC 2.7.1.23
   ATP + NAD => NADP + ADP  (cytosol)

13. 2,3-Dimethylmalate pyruvate-lyase (rxn00987), EC 4.1.3.32
   2,3-Dimethylmalate => Pyruvate + Propionate  (cytosol)

14. nicotinate:NADP+ 6-oxidoreductase (hydroxylating) (rxn01261), EC 1.17.1.5
   NADPH + H+ + 6-Hydroxynicotinate => H2O + NADP + Niacin  (cytosol)